# Oxidative phosphorylation - Roseomonas gilardii
KEGG pathway rgi00190
Organism: Roseomonas gilardii (Prokaryotes > Bacteria > Alphaproteobacteria > Roseomonas)
Projected from a reference pathway through KEGG orthologs, so not all of it need apply to this organism.
Class: Metabolism > Energy metabolism

Reactions:
  Ubiquinone + NADH + H+ => Ubiquinol + NAD+. Ubiquinone + NADH + H+ + 4 H+ <=> Ubiquinol + NAD+ + 4 H+ (R11945, EC 7.1.1.2). Catalysed by NADH-quinone oxidoreductase subunit B: RGI145_10445; NADH-quinone oxidoreductase subunit C: RGI145_10440.

Other genes on the map:
  RGI145_10450: NADH-quinone oxidoreductase subunit

Modules complete in this genome:
  Cytochrome bd ubiquinol oxidase (M00153)
  NADH:quinone oxidoreductase, prokaryotes (M00144)
  Cytochrome bc1 complex respiratory unit (M00151)
  Cytochrome c oxidase, prokaryotes (M00155)
  Cytochrome o ubiquinol oxidase (M00417)
